Regulon: Vang0636s00080 targets
Species: Vigna angularis
Database: PlantRegMap
Method: promoter motif matches that lie in conserved elements or pass the FunTFBS conservation filter

Targets with a functional binding site (FunTFBS) (610):
Vang03g14100, Vang03g02970, Vang09g08340, Vang02g02660, Vang06g04130, Vang04g08800, Vang11g09060, Vang0029ss00210, Vang01g06220, Vang03g05570, Vang06g01350, Vang0029ss00250, Vang01g05700, Vang11g06690, Vang11g10120, Vang06g14680, Vang0110s00410, Vang0374s00150, Vang0114s00050, Vang0711s00030, Vang04g00570, Vang0229s00170, Vang07g08170, Vang0291s00050, Vang06g21630,
Vang11g18770, Vang0021ss02260, Vang0002ss02090, Vang0571s00060, Vang10g02350, Vang08g04200, Vang01g07670, Vang01g06710, Vang06g22560, Vang0030ss00300, Vang06g20650, Vang06g00800, Vang01g15250, Vang04g10890, Vang03g07200, Vang04g13970, Vang06g05570, Vang05g04610, Vang0332s00150, Vang05g10770, Vang0005s00160, Vang0361s00220, Vang03g10950, Vang0029ss00190, Vang06g06350,
Vang05g06780, Vang02g11320, Vang01g09130, Vang11g10040, Vang04g16240, Vang04g17170, Vang06g22500, Vang01g04860, Vang11g02460, Vang0045ss01500, Vang03g04650, Vang0387s00070, Vang03g16850, Vang09g00380, Vang0176s00290, Vang09g06230, Vang09g07880, Vang0065s00540, Vang0051s00250, Vang0076s00480, Vang11g02830, Vang02g15300, Vang04g01840, Vang0022ss02560, Vang06g08580,
Vang1168s00010, Vang11g03340, Vang08g06380, Vang0174s00430, Vang0002ss01700, Vang04g16670, Vang0066ss00040, Vang0082s00350, Vang03g18100, Vang08g00540, Vang04g09960, Vang02g11610, Vang02g01420, Vang0010ss02660, Vang11g16960, Vang0041s00620, Vang0789s00080, Vang06g11960, Vang06g18140, Vang04g13650, Vang11g07450, Vang0013ss00820, Vang0069ss02220, Vang0004ss00580, Vang06g13250,
Vang0010ss01040, Vang05g00990, Vang0022ss02050, Vang0471s00090, Vang0013ss00950, Vang11g18060, Vang04g09900, Vang11g15740, Vang0364s00040, Vang0171s00180, Vang01g10480, Vang0058ss00240, Vang08g00910, Vang0278s00150, Vang04g03580, Vang08g05890, Vang04g14160, Vang0155s00130, Vang06g22770, Vang0776s00060, Vang03g03000, Vang0148s00160, Vang0010ss01800, Vang0453s00170, Vang0326s00060,
Vang06g06390, Vang06g04670, Vang11g01690, Vang11g17040, Vang0022ss03230, Vang02g04940, Vang06g24790, Vang01g04380, Vang10g04070, Vang0011ss00310, Vang04g14000, Vang02g10260, Vang10g02230, Vang06g07960, Vang0004ss00050, Vang11g12570, Vang0184s00250, Vang08g02010, Vang11g03810, Vang10g03750, Vang0155s00280, Vang08g00450, Vang03g01880, Vang0002ss00290, Vang11g08500,
Vang07g03810, Vang11g01930, Vang0069ss00300, Vang0065ss00070, Vang01g18700, Vang0706s00060, Vang04g02180, Vang02g03620, Vang0069ss00430, Vang11g03420, Vang02g09340, Vang04g12810, Vang0064ss00540, Vang03g01660, Vang07g05970, Vang10g00700, Vang0293s00110, Vang0309s00230, Vang01g17030, Vang03g08610, Vang11g08960, Vang0200s00260, Vang01g12670, Vang06g03280, Vang06g08480,
Vang11g06650, Vang0492s00110, Vang0729s00030, Vang11g15500, Vang03g06850, Vang01g08100, Vang02g07070, Vang1097s00020, Vang04g04950, Vang04g00840, Vang0002ss02230, Vang04g04650, Vang11g05010, Vang01g06200, Vang04g02340, Vang02g12730, Vang0005s01100, Vang0016ss00080, Vang03g12780, Vang02g08350, Vang0159s00130, Vang07g02800, Vang1262s00010, Vang07g07450, Vang0204s00330,
Vang0002ss02100, Vang0790s00030, Vang06g00740, Vang0069ss01420, Vang0463s00040, Vang0057ss00010, Vang04g02650, Vang05g07890, Vang03g17610, Vang06g22630, Vang03g14450, Vang0295s00230, Vang08g06700, Vang0134s00570, Vang03g00200, Vang01g06770, Vang0027ss00630, Vang02g00210, Vang04g11520, Vang05g03110, Vang09g06190, Vang06g03940, Vang0041ss00240, Vang11g12740, Vang06g18070,
Vang0027ss00420, Vang10g03570, Vang11g07200, Vang0900s00020, Vang06g06630, Vang11g09090, Vang0164s00290, Vang03g10870, Vang04g06970, Vang0026ss00280, Vang06g05620, Vang04g01350, Vang0041ss00050, Vang0149s00160, Vang0005s00920, Vang11g09130, Vang08g04000, Vang02g02280, Vang06g20450, Vang05g00640, Vang0109s00590, Vang0039ss01090, Vang06g14320, Vang11g17180, Vang0010ss01970,
Vang0022ss03280, Vang02g09550, Vang0029ss00290, Vang0038s00130, Vang01g00510, Vang11g11520, Vang03g11880, Vang07g07200, Vang07g04420, Vang0256s00240, Vang05g09900, Vang10g00580, Vang06g18510, Vang02g14550, Vang0002ss00370, Vang05g10640, Vang0562s00070, Vang0998s00030, Vang01g18680, Vang11g13970, Vang01g18870, Vang09g01360, Vang09g06950, Vang09g05660, Vang01g04540,
Vang04g00930, Vang0005s01920, Vang05g03400, Vang11g05940, Vang01g11910, Vang02g15770, Vang10g01780, Vang02g09360, Vang0002ss01120, Vang01g15770, Vang04g05670, Vang10g06370, Vang0057ss00750, Vang0229s00360, Vang01g14140, Vang0076s00500, Vang06g26000, Vang0313s00060, Vang0057ss00630, Vang0171s00260, Vang11g16480, Vang0010ss01220, Vang0021ss02700, Vang01g06180, Vang07g01840,
Vang0733s00020, Vang11g07880, Vang0605s00020, Vang06g00640, Vang01g08730, Vang01g14940, Vang02g11630, Vang03g06930, Vang01g18670, Vang0143s00190, Vang06g22260, Vang02g01880, Vang04g08350, Vang0336s00160, Vang07g03230, Vang04g06300, Vang0065ss00150, Vang01g12820, Vang0057ss01200, Vang06g10850, Vang0002ss01470, Vang04g09240, Vang0010ss01790, Vang06g10010, Vang03g04960,
Vang11g14370, Vang0013ss00450, Vang01g11270, Vang0319s00050, Vang11g16780, Vang06g01500, Vang04g00220, Vang06g06880, Vang06g00190, Vang06g08030, Vang0255s00110, Vang03g15540, Vang04g13430, Vang0010ss00430, Vang0279s00200, Vang0057ss00950, Vang06g14580, Vang11g14500, Vang06g07640, Vang0013ss00710, Vang03g17950, Vang06g08680, Vang0537s00070, Vang02g05130, Vang06g17290,
Vang0010ss00700, Vang04g05290, Vang11g04090, Vang10g05300, Vang0172s00490, Vang0010ss00120, Vang04g04770, Vang0002ss01370, Vang0197s00220, Vang05g01580, Vang07g04740, Vang0022ss03450, Vang0065s00240, Vang0005s00540, Vang1303s00010, Vang0847s00030, Vang0032ss01460, Vang05g00520, Vang04g11780, Vang06g14690, Vang11g05710, Vang03g14390, Vang09g07080, Vang11g02530, Vang0021ss00020,
Vang01g08660, Vang0021ss02790, Vang0017s00520, Vang11g04670, Vang08g04640, Vang07g07880, Vang11g06850, Vang0076s00020, Vang0084s00250, Vang10g03440, Vang0057ss00060, Vang04g17030, Vang01g19200, Vang11g04590, Vang01g07900, Vang06g06940, Vang0408s00200, Vang01g05980, Vang0029ss00830, Vang0069ss00630, Vang0029ss00630, Vang09g06970, Vang09g01060, Vang09g01630, Vang0858s00010,
Vang11g01470, Vang07g02030, Vang0026ss00290, Vang0032ss00410, Vang11g17820, Vang0002ss00310, Vang0071ss00170, Vang06g23400, Vang0567s00110, Vang10g01220, Vang0017s00920, Vang09g05700, Vang09g04480, Vang01g17900, Vang02g02970, Vang0172s00080, Vang09g06750, Vang03g13180, Vang03g08970, Vang07g08490, Vang04g16790, Vang05g00420, Vang05g07290, Vang10g06270, Vang05g05350,
Vang0370s00250, Vang01g04850, Vang0112s00090, Vang03g15280, Vang0197s00200, Vang06g07320, Vang03g06140, Vang0156s00450, Vang05g10200, Vang04g08500, Vang02g04550, Vang09g01890, Vang11g00580, Vang07g04120, Vang0005s00100, Vang04g04360, Vang06g04180, Vang11g17700, Vang07g07550, Vang04g02240, Vang03g07320, Vang02g07370, Vang11g14700, Vang0148s00170, Vang0071ss00560,
Vang05g06000, Vang0071ss00730, Vang0071ss01020, Vang10g00410, Vang06g18270, Vang0032ss02500, Vang0032ss01360, Vang01g19150, Vang02g06880, Vang01g18370, Vang02g09840, Vang06g18120, Vang1163s00010, Vang01g13760, Vang04g00860, Vang1347s00010, Vang06g15770, Vang06g04830, Vang0069ss00820, Vang0027ss00840, Vang0137s00080, Vang0010ss01200, Vang03g02860, Vang04g11830, Vang06g22160,
Vang03g04050, Vang11g01060, Vang01g15840, Vang0022ss03680, Vang0174s00270, Vang0022ss03940, Vang06g06790, Vang0110s00380, Vang03g03950, Vang04g17960, Vang09g03530, Vang0039ss00780, Vang06g04140, Vang0039ss01480, Vang0039ss01140, Vang0064ss00680, Vang02g14750, Vang06g12800, Vang04g06350, Vang02g11510, Vang05g05340, Vang01g10920, Vang08g05410, Vang0204s00380, Vang03g03630,
Vang09g03250, Vang07g02120, Vang0164s00240, Vang0017s01020, Vang09g00770, Vang0763s00030, Vang05g06690, Vang04g13570, Vang06g05330, Vang0286s00070, Vang08g02270, Vang02g08250, Vang0017s00950, Vang0033ss01720, Vang04g02290, Vang06g12870, Vang06g08080, Vang0548s00010, Vang06g14980, Vang0045ss01020, Vang04g11740, Vang03g02090, Vang04g03430, Vang10g00960, Vang0925s00020,
Vang0045ss00700, Vang0076s00600, Vang11g18590, Vang04g15290, Vang04g02940, Vang05g09300, Vang06g14780, Vang0615s00090, Vang11g03030, Vang07g04840, Vang0668s00010, Vang0032ss02030, Vang01g07300, Vang01g16420, Vang06g25110, Vang0229s00050, Vang0069ss00220, Vang0452s00100, Vang04g08570, Vang0112s00050, Vang0182s00490, Vang06g25070, Vang10g01060, Vang0021ss01510, Vang04g01850,
Vang0197s00210, Vang04g09550, Vang09g04990, Vang01g17980, Vang09g03640, Vang01g05210, Vang09g05320, Vang09g00160, Vang06g10020, Vang06g13950, Vang0162s00240, Vang0654s00040, Vang0039ss00440, Vang0032ss01560, Vang0041ss00180, Vang0351s00070, Vang08g04650, Vang0004ss00290, Vang01g08160, Vang01g14370, Vang01g06650, Vang06g01400, Vang07g02410, Vang10g02720, Vang0057ss01800,
Vang01g04340, Vang0197s00230, Vang0082s00400, Vang09g01340, Vang06g06820, Vang06g20040, Vang04g12600, Vang0002ss00510, Vang0134s00660, Vang0454s00040, Vang09g00350, Vang11g10670, Vang09g01090, Vang11g07680, Vang03g13770, Vang0069ss00840, Vang11g00460, Vang0216s00180, Vang0268s00130, Vang06g01580, Vang04g05840, Vang0174s00310, Vang0229s00380, Vang0318s00050, Vang04g04120,
Vang02g14330, Vang04g00800, Vang0033ss01690, Vang03g18090, Vang0309s00330, Vang11g01830, Vang0064ss00280, Vang01g07770, Vang0069ss00230, Vang0045ss00600

Targets with a motif in a conserved element (1067):
Vang0011ss00200, Vang0032ss01710, Vang11g09310, Vang11g16660, Vang0570s00090, Vang0958s00070, Vang11g08010, Vang05g03190, Vang0189s00140, Vang10g01910, Vang0954s00010, Vang0238s00290, Vang06g09940, Vang0076s00030, Vang09g00520, Vang11g04250, Vang0004ss00830, Vang0172s00060, Vang03g01120, Vang0027ss00700, Vang09g06140, Vang08g00460, Vang05g04310, Vang01g03510, Vang01g16290,
Vang0897s00070, Vang0183s00100, Vang0039ss01770, Vang03g05850, Vang01g17850, Vang0065ss00310, Vang11g00270, Vang01g09620, Vang04g13410, Vang02g15390, Vang02g10340, Vang03g13930, Vang07g04330, Vang05g05330, Vang02g09660, Vang06g22840, Vang02g03440, Vang0021ss02400, Vang0069ss01110, Vang0022ss04500, Vang03g05070, Vang0759s00020, Vang05g06020, Vang01g09450, Vang0705s00070,
Vang07g03760, Vang06g06950, Vang0032ss01190, Vang0268s00490, Vang0915s00020, Vang0002ss01550, Vang0057ss01520, Vang06g11680, Vang0069ss01940, Vang0372s00010, Vang0159s00560, Vang0114s00100, Vang0013ss00580, Vang05g01640, Vang03g14980, Vang0172s00350, Vang10g03600, Vang0109s00010, Vang03g07410, Vang08g00800, Vang0684s00040, Vang11g06610, Vang02g13500, Vang11g01190, Vang05g08490,
Vang0263s00050, Vang04g15270, Vang0990s00050, Vang04g03810, Vang06g00420, Vang0322s00170, Vang05g05430, Vang06g02000, Vang01g02540, Vang0058ss00490, Vang0263s00070, Vang11g09470, Vang04g10610, Vang07g01540, Vang07g01850, Vang02g00450, Vang04g12730, Vang05g07990, Vang04g13580, Vang0069ss01480, Vang02g11570, Vang0627s00080, Vang08g03930, Vang06g08920, Vang11g04740,
Vang01g08030, Vang0004ss00990, Vang03g13330, Vang11g17520, Vang0027ss00130, Vang02g06430, Vang06g12500, Vang0313s00100, Vang06g25140, Vang05g00930, Vang05g04030, Vang0013ss00130, Vang10g00430, Vang01g14470, Vang06g12990, Vang1290s00010, Vang0134s00590, Vang02g15760, Vang0109s00400, Vang04g01730, Vang0005s00190, Vang11g14210, Vang10g02650, Vang0069ss01760, Vang05g02490,
Vang0471s00200, Vang0022ss00620, Vang0021ss01100, Vang05g04490, Vang0058ss00770, Vang03g03360, Vang11g14080, Vang06g21190, Vang02g15650, Vang0022ss01650, Vang06g21460, Vang0069ss01040, Vang0022ss04420, Vang0010ss00480, Vang03g09240, Vang06g20110, Vang06g21140, Vang02g00540, Vang0041s00290, Vang05g09910, Vang0022ss01780, Vang06g03000, Vang0236s00070, Vang0016ss00410, Vang03g10620,
Vang09g04810, Vang02g10430, Vang0010ss01590, Vang03g09530, Vang08g02800, Vang0038s00730, Vang04g12300, Vang0057ss02010, Vang0071ss00840, Vang06g14760, Vang11g08460, Vang06g24750, Vang11g02160, Vang04g03930, Vang11g11630, Vang0156s00520, Vang03g03550, Vang0033ss00310, Vang0069ss00560, Vang02g02430, Vang0057ss02270, Vang0145s00780, Vang09g06440, Vang0041s00130, Vang0057ss02220,
Vang05g03330, Vang01g08500, Vang03g10020, Vang1225s00010, Vang02g09160, Vang11g02990, Vang02g08510, Vang0064ss00670, Vang0010ss01180, Vang06g06590, Vang04g12150, Vang0010ss01120, Vang03g09900, Vang0002ss00250, Vang11g04150, Vang01g13500, Vang11g09240, Vang0041ss00280, Vang0198s00190, Vang0692s00070, Vang0477s00110, Vang06g19390, Vang06g07290, Vang0648s00030, Vang01g04980,
Vang0937s00020, Vang05g07700, Vang0002ss00300, Vang0164s00160, Vang06g24800, Vang09g07520, Vang02g08370, Vang03g02190, Vang0022ss01940, Vang11g11700, Vang09g02470, Vang0326s00160, Vang0041s00160, Vang11g18260, Vang11g10410, Vang06g13640, Vang0159s00640, Vang03g04470, Vang08g04610, Vang06g02450, Vang0022ss01320, Vang06g24720, Vang04g06060, Vang0039ss01600, Vang04g00380,
Vang06g16870, Vang0922s00020, Vang05g01470, Vang0090s00360, Vang01g17430, Vang1189s00020, Vang0017s00100, Vang0005s01530, Vang03g17750, Vang0112s00380, Vang1147s00020, Vang01g05600, Vang03g00250, Vang0200s00060, Vang02g07830, Vang06g16250, Vang0033ss00860, Vang11g02060, Vang06g12080, Vang0064ss00020, Vang06g16100, Vang07g02620, Vang10g00870, Vang06g09930, Vang0727s00040,
Vang02g15610, Vang0453s00050, Vang10g00460, Vang09g03470, Vang03g00630, Vang0013ss00090, Vang0022ss04010, Vang06g17730, Vang06g03220, Vang0691s00050, Vang02g00100, Vang01g17650, Vang0627s00090, Vang04g15160, Vang0070s00300, Vang0126s00090, Vang0197s00150, Vang0004ss00600, Vang0184s00040, Vang04g02860, Vang0196s00120, Vang0134s00310, Vang07g05540, Vang05g03350, Vang0069ss00750,
Vang05g07260, Vang0013ss00180, Vang0039ss01000, Vang0002ss00450, Vang04g14870, Vang03g08700, Vang0051s00580, Vang0645s00010, Vang05g01510, Vang02g10870, Vang0488s00080, Vang02g08020, Vang0236s00290, Vang0236s00130, Vang02g04120, Vang02g07740, Vang0045ss00900, Vang0057ss01040, Vang03g17510, Vang0010ss01690, Vang05g03200, Vang0045ss00670, Vang05g04680, Vang06g19110, Vang01g15540,
Vang0030ss00320, Vang01g10660, Vang0032ss00920, Vang0017s00890, Vang0807s00010, Vang0349s00230, Vang11g13310, Vang06g14330, Vang07g06870, Vang11g13770, Vang05g02670, Vang05g09620, Vang0300s00250, Vang0340s00090, Vang11g03870, Vang05g03660, Vang06g17980, Vang04g10310, Vang0026ss00640, Vang06g01160, Vang04g08440, Vang0126s00310, Vang0776s00010, Vang10g00500, Vang06g05560,
Vang01g08570, Vang02g05310, Vang01g17560, Vang10g00880, Vang0408s00110, Vang0930s00020, Vang0361s00250, Vang08g06790, Vang0924s00020, Vang07g05290, Vang05g07330, Vang05g01870, Vang0236s00390, Vang03g13400, Vang08g05950, Vang01g17380, Vang07g04470, Vang0021ss00110, Vang02g10040, Vang07g04790, Vang0533s00020, Vang03g05640, Vang0444s00030, Vang06g07330, Vang0159s00630,
Vang03g02580, Vang0051s00400, Vang0004ss00960, Vang06g00830, Vang11g09010, Vang03g09390, Vang06g24840, Vang04g16560, Vang06g16650, Vang06g25340, Vang0010ss02560, Vang02g15700, Vang01g18980, Vang06g16210, Vang03g09000, Vang06g09870, Vang0064ss00270, Vang09g08460, Vang01g09160, Vang0057ss02050, Vang05g04330, Vang0022ss02680, Vang06g19020, Vang0370s00230, Vang03g05220,
Vang0032ss02420, Vang05g01480, Vang0027ss00330, Vang11g18980, Vang11g07010, Vang0364s00050, Vang01g17420, Vang03g15500, Vang02g13160, Vang02g04770, Vang0045ss00210, Vang0655s00060, Vang0002ss01100, Vang0010ss00720, Vang02g14150, Vang03g05300, Vang06g18580, Vang04g07800, Vang0367s00030, Vang03g12740, Vang05g02020, Vang04g07930, Vang03g07880, Vang01g01060, Vang02g03990,
Vang01g00700, Vang0291s00170, Vang04g17950, Vang0069ss02030, Vang06g16850, Vang0051s00300, Vang11g13060, Vang07g04300, Vang0173s00040, Vang06g05170, Vang0027ss00740, Vang01g18730, Vang07g04940, Vang09g03030, Vang0607s00080, Vang02g12840, Vang0538s00050, Vang0010ss01940, Vang10g05430, Vang0626s00090, Vang0033ss00050, Vang01g18220, Vang11g09000, Vang03g02820, Vang06g01200,
Vang0483s00150, Vang0145s00550, Vang11g16620, Vang06g06490, Vang0045ss01810, Vang01g00050, Vang06g07520, Vang05g02330, Vang04g02540, Vang0987s00020, Vang04g05430, Vang09g07980, Vang11g01940, Vang09g03920, Vang05g09730, Vang01g02320, Vang03g04840, Vang04g16720, Vang03g03750, Vang01g03580, Vang06g06110, Vang05g04260, Vang05g10220, Vang07g04400, Vang11g15970,
Vang06g08450, Vang01g00170, Vang04g03350, Vang0010ss02750, Vang0121s00030, Vang08g05590, Vang1019s00020, Vang01g02710, Vang01g19340, Vang08g05300, Vang06g02870, Vang07g00690, Vang0033ss00390, Vang02g15410, Vang0084s00070, Vang05g03290, Vang02g10420, Vang04g15320, Vang11g08380, Vang0134s00360, Vang0490s00190, Vang0032ss02020, Vang07g02080, Vang0032ss01770, Vang07g01410,
Vang07g00590, Vang0103s00380, Vang02g07780, Vang0076s00050, Vang0121s00710, Vang0750s00040, Vang05g03830, Vang0017s00060, Vang04g07880, Vang06g02390, Vang11g05820, Vang0110s00260, Vang07g03500, Vang10g01980, Vang09g08430, Vang04g15940, Vang0968s00050, Vang02g05820, Vang0032ss02160, Vang0411s00080, Vang11g09450, Vang04g16660, Vang0057s00280, Vang04g15820, Vang05g03440,
Vang0017s01090, Vang0010ss00150, Vang0885s00040, Vang01g16440, Vang0032ss02200, Vang10g04000, Vang10g00890, Vang06g07580, Vang0064ss00260, Vang0076s00040, Vang06g10750, Vang0026ss00520, Vang04g14190, Vang0038s00490, Vang0010ss02050, Vang03g12610, Vang11g01900, Vang07g07110, Vang05g08720, Vang02g14990, Vang07g08350, Vang04g02420, Vang03g07350, Vang04g17560, Vang0586s00020,
Vang0623s00110, Vang05g03930, Vang0535s00070, Vang0678s00010, Vang0064ss00460, Vang05g05420, Vang03g05380, Vang10g03320, Vang05g03900, Vang02g08460, Vang06g25690, Vang09g03950, Vang10g00450, Vang0033ss00420, Vang05g07610, Vang05g06820, Vang06g21600, Vang11g07140, Vang07g02910, Vang02g00010, Vang0033ss00280, Vang11g08750, Vang04g14760, Vang03g03020, Vang04g13270,
Vang01g17620, Vang06g05080, Vang06g14210, Vang03g05230, Vang04g15520, Vang0010ss02700, Vang05g10750, Vang07g04970, Vang02g03050, Vang06g00810, Vang06g13440, Vang10g00290, Vang0058ss00140, Vang0010ss01480, Vang0256s00130, Vang11g06480, Vang04g11240, Vang09g08640, Vang04g10470, Vang10g03370, Vang0069ss00180, Vang0022ss03610, Vang08g05960, Vang0058ss00270, Vang08g02520,
Vang0058ss00790, Vang0041ss00350, Vang0032ss00900, Vang0029ss00270, Vang05g07110, Vang0174s00320, Vang0010ss01920, Vang0016ss00360, Vang0300s00010, Vang0367s00010, Vang11g06230, Vang0022ss03320, Vang0011ss00160, Vang11g03600, Vang0057ss00230, Vang0069ss00250, Vang04g17180, Vang06g18700, Vang0029ss00180, Vang04g12840, Vang0069ss01740, Vang0033ss01410, Vang07g03840, Vang09g05720, Vang0273s00200,
Vang06g24880, Vang07g00230, Vang02g13580, Vang0057s00380, Vang10g00060, Vang03g12890, Vang04g14330, Vang09g02460, Vang06g23670, Vang08g01860, Vang06g14140, Vang07g01650, Vang04g01760, Vang01g09410, Vang03g02160, Vang0022ss04250, Vang06g01710, Vang0197s00240, Vang0254s00110, Vang0045ss01660, Vang03g10810, Vang06g11830, Vang06g16040, Vang0069ss01200, Vang06g16390,
Vang06g25440, Vang06g20410, Vang0069ss01690, Vang08g03810, Vang02g10850, Vang0628s00010, Vang06g13770, Vang0945s00010, Vang10g03720, Vang01g08370, Vang11g17330, Vang0057ss02290, Vang03g10170, Vang0238s00050, Vang0182s00750, Vang09g01530, Vang02g00380, Vang06g04710, Vang0002ss01530, Vang01g12530, Vang0206s00310, Vang03g01150, Vang02g01070, Vang0326s00170, Vang10g00010,
Vang02g10550, Vang11g16270, Vang06g16410, Vang05g04090, Vang04g09350, Vang01g09760, Vang11g04260, Vang0033ss01310, Vang01g12790, Vang0626s00080, Vang0322s00140, Vang06g18010, Vang02g07200, Vang0112s00400, Vang0204s00290, Vang10g02160, Vang07g06440, Vang04g05970, Vang04g12790, Vang0063ss00690, Vang0112s00170, Vang0062ss00360, Vang0063ss00560, Vang0361s00240, Vang11g07660,
Vang03g15350, Vang0032ss02060, Vang10g03640, Vang10g00140, Vang06g22030, Vang0164s00010, Vang06g07130, Vang0017s00360, Vang07g04680, Vang02g01220, Vang02g00150, Vang03g03800, Vang06g22010, Vang03g11330, Vang03g03960, Vang0173s00150, Vang01g09170, Vang0191s00150, Vang08g04760, Vang06g10260, Vang07g00710, Vang11g06000, Vang0084s00090, Vang01g00550, Vang0173s00220,
Vang0039ss01320, Vang07g03930, Vang06g04310, Vang06g03890, Vang06g08790, Vang0032ss02040, Vang06g10600, Vang0402s00090, Vang0176s00320, Vang0027ss00290, Vang03g05180, Vang0557s00010, Vang0084s00360, Vang0002ss01160, Vang11g07650, Vang0260s00230, Vang0045ss01720, Vang03g12790, Vang0126s00060, Vang04g08280, Vang11g06590, Vang0254s00100, Vang05g02780, Vang04g00560, Vang03g10720,
Vang0057ss00340, Vang0005s01350, Vang07g02630, Vang0655s00030, Vang01g13240, Vang03g01220, Vang04g04140, Vang0039ss01670, Vang0002ss01280, Vang0718s00040, Vang02g10530, Vang0071ss00590, Vang0041ss00680, Vang0021ss02550, Vang07g07720, Vang0698s00030, Vang10g04600, Vang03g13230, Vang0248s00080, Vang0010ss02610, Vang0010ss00080, Vang0363s00120, Vang06g00750, Vang0184s00470, Vang05g04810,
Vang0968s00010, Vang0057ss01180, Vang08g00320, Vang05g02350, Vang02g01060, Vang03g00960, Vang0176s00350, Vang05g06750, Vang0337s00240, Vang0308s00250, Vang03g03940, Vang05g03260, Vang11g16880, Vang02g00140, Vang04g04460, Vang06g06320, Vang01g07340, Vang07g03890, Vang06g05910, Vang10g04490, Vang06g13050, Vang03g06960, Vang0057ss01060, Vang06g18680, Vang05g09000,
Vang06g07920, Vang06g02310, Vang06g13780, Vang0190s00110, Vang02g15120, Vang01g02340, Vang03g00740, Vang0528s00060, Vang11g08870, Vang0254s00290, Vang11g10900, Vang06g06380, Vang05g07780, Vang04g08740, Vang11g16460, Vang02g11880, Vang0309s00270, Vang07g05480, Vang02g15620, Vang05g02960, Vang0336s00030, Vang06g16080, Vang11g15110, Vang0471s00050, Vang0022ss04590,
Vang02g00220, Vang03g05550, Vang07g00330, Vang04g16470, Vang01g05160, Vang01g14970, Vang01g08280, Vang06g10190, Vang09g02490, Vang06g03180, Vang04g06260, Vang04g00300, Vang0022ss02460, Vang03g17050, Vang06g15970, Vang04g02070, Vang0162s00360, Vang07g01990, Vang04g15110, Vang0045ss01590, Vang05g03220, Vang07g00870, Vang05g00480, Vang04g01060, Vang04g01670,
Vang0002ss02310, Vang06g19610, Vang0198s00300, Vang03g02300, Vang0308s00290, Vang0057ss00730, Vang03g07500, Vang0053ss00020, Vang0070s00260, Vang11g14420, Vang04g15920, Vang0923s00010, Vang04g00270, Vang0005s00750, Vang0010ss00380, Vang07g04540, Vang01g04960, Vang0767s00010, Vang0669s00050, Vang09g00570, Vang0010ss01280, Vang07g08520, Vang0263s00020, Vang07g08550, Vang01g02220,
Vang0752s00050, Vang0335s00140, Vang0010ss03190, Vang11g01360, Vang0206s00110, Vang03g12930, Vang0002ss00320, Vang05g01000, Vang0370s00100, Vang07g07390, Vang06g23170, Vang0021ss01960, Vang11g17480, Vang11g07820, Vang0387s00360, Vang07g00730, Vang0648s00060, Vang0039ss01490, Vang03g06680, Vang0164s00040, Vang05g05810, Vang06g04300, Vang02g04110, Vang06g12630, Vang0179s00160,
Vang0397s00070, Vang09g00640, Vang06g24230, Vang07g02810, Vang0017s00040, Vang03g07620, Vang06g03380, Vang09g07650, Vang0589s00090, Vang06g08110, Vang10g01160, Vang0063ss00210, Vang07g06340, Vang0033ss01390, Vang01g19120, Vang09g03190, Vang0022ss01590, Vang07g04340, Vang0145s00580, Vang01g18910, Vang06g12950, Vang0010ss01030, Vang06g02960, Vang04g16760, Vang0110s00500,
Vang0109s00170, Vang0032ss01810, Vang01g14510, Vang04g10820, Vang05g01900, Vang09g06530, Vang0057ss01360, Vang06g15010, Vang06g05520, Vang07g05710, Vang01g04480, Vang0051s00500, Vang02g15570, Vang0053ss00300, Vang01g04240, Vang03g09660, Vang0172s00030, Vang06g16670, Vang10g01270, Vang07g01900, Vang0010ss01380, Vang06g22180, Vang01g05660, Vang01g16300, Vang0669s00030,
Vang0052ss00220, Vang0021ss01400, Vang01g03310, Vang11g03360, Vang0030ss00180, Vang01g18770, Vang01g09190, Vang06g16310, Vang02g07910, Vang10g03400, Vang0268s00410, Vang03g15970, Vang08g00720, Vang01g15070, Vang04g17810, Vang0172s00560, Vang01g03200, Vang05g05020, Vang04g11600, Vang02g01800, Vang0022ss03930, Vang04g13720, Vang03g03640, Vang02g02350, Vang0021ss02180,
Vang06g25220, Vang05g02130, Vang0038s00570, Vang0066ss00180, Vang04g04190, Vang08g06980, Vang10g05020, Vang11g11990, Vang0057ss01410, Vang03g12080, Vang11g12760, Vang0010ss02860, Vang02g15500, Vang0453s00140, Vang07g03260, Vang06g14550, Vang09g00780, Vang08g00400, Vang03g12600, Vang11g16870, Vang06g03150, Vang03g08530, Vang05g03120, Vang0548s00050, Vang03g07250,
Vang02g13400, Vang03g13680, Vang0069ss01980, Vang09g03550, Vang07g04130, Vang04g15740, Vang0032ss00670, Vang05g05940, Vang03g02720, Vang0658s00060, Vang0057ss02230, Vang06g11370, Vang0057s00490, Vang0159s00160, Vang0291s00150, Vang01g14810, Vang09g04950, Vang0032ss01940, Vang07g04730, Vang03g09400, Vang0647s00040, Vang01g09380, Vang0022ss00150, Vang0694s00010, Vang04g13290,
Vang0149s00240, Vang0069ss01180, Vang0045ss00010, Vang01g15160, Vang11g05660, Vang06g07200, Vang04g06940, Vang02g09080, Vang06g24010, Vang01g03110, Vang04g13370, Vang11g10290, Vang06g01320, Vang0798s00010, Vang06g05920, Vang09g02650, Vang0053ss00240, Vang01g12650, Vang05g09650, Vang0021ss01420, Vang03g13040, Vang0057ss02310, Vang0069ss00730, Vang10g01150, Vang11g11120,
Vang04g02610, Vang06g15510, Vang0623s00180, Vang06g01930, Vang06g15700, Vang06g25810, Vang0033ss00210, Vang0022ss02170, Vang0021ss01360, Vang09g07480, Vang0459s00060, Vang01g18860, Vang0039ss01500, Vang0349s00010, Vang0857s00080, Vang0134s00160, Vang08g00810, Vang0065s00450, Vang06g25040, Vang01g16940, Vang0380s00190, Vang07g01400, Vang08g02840, Vang01g13530, Vang02g08920,
Vang0057ss01930, Vang04g01660, Vang0041ss00650, Vang10g01760, Vang06g24430, Vang11g15510, Vang05g07880, Vang06g17920, Vang0004ss00670, Vang0589s00030, Vang05g09390, Vang0051s00160, Vang0159s00590, Vang0005s00700, Vang01g06000, Vang1330s00010, Vang08g01360
